Pathway: Nucleotide excision repair - Neorickettsia risticii
KEGG pathway nri03420
Organism: Neorickettsia risticii (Prokaryotes > Bacteria > Alphaproteobacteria > Neorickettsia)
The steps and any description are KEGG's general ones. This genome's genes are matched to them by orthology.
Class: Genetic Information Processing > Replication and repair

## Genes
NRI_0343: DNA helicase II, UvrD/Rep family, N-terminal fragment [K03657; EC 5.6.2.4]
NRI_0344: DNA helicase II, UvrD/Rep family, C-terminal fragment [K03657; EC 5.6.2.4]
ligA (NRI_0473): DNA ligase, NAD-dependent [K01972; EC 6.5.1.2]
